EMBL GEMs Pseudomonas pohangensis DSM 17875: Valine, leucine, and isoleucine metabolism
Organism: Pseudomonas pohangensis DSM 17875
18 reactions and 16 genes.
The model file names no subsystems; reactions are grouped by the subsystem or pathway that their identifiers have in BiGG, VMH, KEGG or MetaCyc, so a group may be only a fragment of its pathway.

1. 3-hydroxyisobutyryl-CoA hydrolase, EC 3.1.2.4
   H2O + (S)-3-Hydroxyisobutyryl-CoA => Coenzyme A + H+ + 3-Hydroxy-2-methylpropanoate  (cytosol)

2. 3-hydroxyisobutyrate dehydrogenase, EC 1.1.1.35
   Nicotinamide adenine dinucleotide + 3-Hydroxy-2-methylpropanoate => H+ + Nicotinamide adenine dinucleotide - reduced + (S)-Methylmalonate semialdehyde  (cytosol)
   Genes: WP_090193331.1 or WP_090198888.1

3. Acetolactate synthase, EC 2.2.1.6
   H+ + 2 Pyruvate => (S)-2-Acetolactate + CO2  (cytosol)
   Genes: WP_090195988.1 and WP_090195991.1

4. Ketol-acid reductoisomerase (2,3-dihydroxy-3-methylbutanoate), EC 1.1.1.86
   (R)-2,3-Dihydroxy-3-methylbutanoate + Nicotinamide adenine dinucleotide phosphate <=> (S)-2-Acetolactate + H+ + Nicotinamide adenine dinucleotide phosphate - reduced  (cytosol)
   Genes: WP_090195985.1

5. Acyl CoA dehydrogenase  isobutyryl CoA, EC 1.3.99.2
   O2 + 2 Isobutyryl-CoA => 2 H2O + 2 2-Methylprop-2-enoyl-CoA  (cytosol)
   Genes: WP_090193334.1

6. Dihydroxy-acid dehydratase (2,3-dihydroxy-3-methylbutanoate), EC 4.2.1.9
   (R)-2,3-Dihydroxy-3-methylbutanoate => 3-Methyl-2-oxobutanoate + H2O  (cytosol)
   Genes: WP_090193158.1 or WP_090193173.1 or WP_090197025.1

7. 2-isopropylmalate synthase, EC 2.3.3.13
   3-Methyl-2-oxobutanoate + Acetyl-CoA + H2O => 3-Carboxy-3-hydroxy-4-methylpentanoate + Coenzyme A + H+  (cytosol)
   Genes: WP_090195450.1 or WP_090195970.1

8. 2-isopropylmalate hydratase, EC 4.2.1.33
   2-Isopropylmaleate + H2O <=> 3-Carboxy-3-hydroxy-4-methylpentanoate  (cytosol)
   Genes: WP_090193383.1 and WP_090193384.1

9. Valine transaminase, EC 2.6.1.6
   2-Oxoglutarate + L-Valine <=> 3-Methyl-2-oxobutanoate + L-Glutamate  (cytosol)
   Genes: WP_090196723.1

10. Isoleucine transaminase, EC 2.6.1.42
   2-Oxoglutarate + L-Isoleucine <=> (S)-3-Methyl-2-oxopentanoate + L-Glutamate  (cytosol)
   Genes: WP_090196723.1

11. Leucine transaminase (irreversible), EC 2.6.1.67
   4-Methyl-2-oxopentanoate + L-Glutamate => 2-Oxoglutarate + L-Leucine  (cytosol)
   Genes: WP_090196723.1

12. 3-isopropylmalate dehydrogenase, EC 1.1.1.85
   3-Carboxy-2-hydroxy-4-methylpentanoate + Nicotinamide adenine dinucleotide => 3-Carboxy-4-methyl-2-oxopentanoate + H+ + Nicotinamide adenine dinucleotide - reduced  (cytosol)
   Genes: WP_090193386.1

13. 2-Oxo-4-methyl-3-carboxypentanoate decarboxylation, EC 1.1.1.85
   3-Carboxy-4-methyl-2-oxopentanoate + H+ => 4-Methyl-2-oxopentanoate + CO2  (cytosol)
   Genes: none (spontaneous)

14. 3-isopropylmalate dehydratase, EC 4.2.1.33
   3-Carboxy-2-hydroxy-4-methylpentanoate <=> 2-Isopropylmaleate + H2O  (cytosol)
   Genes: WP_090193383.1 and WP_090193384.1

15. L-threonine deaminase, EC 4.3.1.19
   L-Threonine => 2-Oxobutanoate + Ammonium  (cytosol)
   Genes: WP_090197216.1

16. 2-aceto-2-hydroxybutanoate synthase, EC 2.2.1.6
   2-Oxobutanoate + H+ + Pyruvate => (S)-2-Aceto-2-hydroxybutanoate + CO2  (cytosol)
   Genes: WP_090195988.1 and WP_090195991.1

17. Ketol-acid reductoisomerase (2-Acetolactate), EC 1.1.1.86
   (S)-2-Aceto-2-hydroxybutanoate + H+ + Nicotinamide adenine dinucleotide phosphate - reduced <=> (R)-2,3-Dihydroxy-3-methylpentanoate + Nicotinamide adenine dinucleotide phosphate  (cytosol)
   Genes: WP_090195985.1

18. Dihydroxy-acid dehydratase (2,3-dihydroxy-3-methylpentanoate), EC 4.2.1.9
   (R)-2,3-Dihydroxy-3-methylpentanoate => (S)-3-Methyl-2-oxopentanoate + H2O  (cytosol)
   Genes: WP_090193158.1 or WP_090193173.1 or WP_090197025.1